1-deoxy-D-xylulose 5-phosphate biosynthesis in Moraxella macacae 0408225

Class: Metabolic intermediate biosynthesis. Proteins placed by automatic annotation (unreviewed entries).

Sub-pathway: 1-deoxy-D-xylulose 5-phosphate from D-glyceraldehyde 3-phosphate and pyruvate
Step 1 of 1: 1-deoxy-D-xylulose-5-phosphate synthase (EC 2.2.1.7). Genes: dxs (MOMA_01495, L2F7N7)
  D-glyceraldehyde 3-phosphate + pyruvate + H(+) = 1-deoxy-D-xylulose 5-phosphate + CO2 [RHEA:12605]
